Organism: Pectinatus cerevisiiphilus. Proteins placed by automatic annotation (unreviewed entries).

Sub-pathway: ppGpp from GTP
Step 1 of 2: GTP diphosphokinase (EC 2.7.6.5). Genes: EDC37_1217 (A0A4R3K2K1)
  GTP + ATP = guanosine 3'-diphosphate 5'-triphosphate + AMP [RHEA:22088]

Not placed at a step:
Other members. Genes: EDC37_10831 (A0A4V2URV1)

Pathway: ppGpp biosynthesis (purine metabolism) in Pectinatus cerevisiiphilus.
